# Stmn1
Organism: Rattus norvegicus (translated from human by orthology)
Evidence: text mining, prediction, high-throughput screens or automatic expansion of pathway diagrams; not curated as such by hand
Identifier: P13668
Protein name: Stathmin

Text-mined or predicted regulation:
1. Phosphorylation at Ser16 by Aurkb [NCI-PID; PMID 16537398, 17199039]; Bdnf [BEL-Large-Corpus; PMID 9427524]; A0A8I5Y5L2 [REACH; PMID 19165420]; A6J0T4 [REACH; PMID 26317901]; Tnf [REACH; PMID 33526768]; Camk1 [Sparser; PMID 18817731]; Pak4 [Sparser; PMID 20805321]; Egf [BEL-Large-Corpus; PMID 17081983]
2. Phosphorylation at Ser25 by A0A8I6A2T9 [REACH, Sparser; PMID 22315597]; Tnf [REACH; PMID 33526768]; Egf [BEL-Large-Corpus; PMID 17081983]; A6K3Z7 [REACH; PMID 23230143]; Pik3ca [Sparser; PMID 24667172]
3. Phosphorylation at Ser38 by Tnf [REACH; PMID 33526768]; A6K3Z7 [REACH; PMID 23230143]; Hgf [REACH; PMID 19162178]; Wasf2 [REACH; PMID 19925864]
4. Phosphorylation at Ser63 by Camk4 [Sparser; PMID 22108198]; Tnf [REACH; PMID 33526768]; A0A8I6A2T9 [PhosphoNetworks]